L-homocysteine biosynthesis in Nitratireductor indicus C115

Class: Amino-acid biosynthesis. Proteins placed by automatic annotation (unreviewed entries).

Sub-pathway: L-homocysteine from S-adenosyl-L-homocysteine
Step 1 of 1: adenosylhomocysteinase (EC 3.13.2.1). Genes: ahcY (NA8A_13894, K2NV43)
  S-adenosyl-L-homocysteine + H2O = L-homocysteine + adenosine [RHEA:21708]
